Pathway: Ribosome - Alteromonas marina
KEGG pathway amab03010
Organism: Alteromonas marina (Prokaryotes > Bacteria > other Gammaproteobacteria > Alteromonas)
Projected from a reference pathway through KEGG orthologs, so not all of it need apply to this organism.
Only part of this genome's gene assignments is listed here.
Class: Genetic Information Processing > Translation

Genes
  rplA (ACI7YQ_17555): large subunit ribosomal protein L1 [K02863]
  rplJ (ACI7YQ_17550): large subunit ribosomal protein L10 [K02864]
  rplK (ACI7YQ_17560): large subunit ribosomal protein L11 [K02867]
  rplN (ACI7YQ_16935): large subunit ribosomal protein L14 [K02874]
  rplO (ACI7YQ_16890): large subunit ribosomal protein L15 [K02876]
  rplP (ACI7YQ_01685): large subunit ribosomal protein L16 [K02878]
  rplQ (ACI7YQ_16855): large subunit ribosomal protein L17 [K02879]
  rplR (ACI7YQ_16905): large subunit ribosomal protein L18 [K02881]
  rplT (ACI7YQ_07490): large subunit ribosomal protein L20 [K02887]
  rplU (ACI7YQ_02575): large subunit ribosomal protein L21 [K02888]
  rplV (ACI7YQ_01675): large subunit ribosomal protein L22 [K02890]
  rplW (ACI7YQ_01660): large subunit ribosomal protein L23 [K02892]
  rplX (ACI7YQ_16930): large subunit ribosomal protein L24 [K02895]
  rpmA (ACI7YQ_02580): large subunit ribosomal protein L27 [K02899]
  rpmB (ACI7YQ_00285): large subunit ribosomal protein L28 [K02902]
  rpmC (ACI7YQ_01690): large subunit ribosomal protein L29 [K02904]
  rplC (ACI7YQ_01650): large subunit ribosomal protein L3 [K02906]
  rpmD (ACI7YQ_16895): large subunit ribosomal protein L30 [K02907]
  rpmE (ACI7YQ_17275): large subunit ribosomal protein L31 [K02909]
  rpmF (ACI7YQ_08070): large subunit ribosomal protein L32 [K02911]
  rpmG (ACI7YQ_00290): large subunit ribosomal protein L33 [K02913]
  rpmH (ACI7YQ_19465): large subunit ribosomal protein L34 [K02914]
  rpmI (ACI7YQ_07485): large subunit ribosomal protein L35 [K02916]
  rpmJ (ACI7YQ_16880): large subunit ribosomal protein L36 [K02919]
  rplE (ACI7YQ_16925): large subunit ribosomal protein L5 [K02931]
  rplL (ACI7YQ_17545): large subunit ribosomal protein L7/L12 [K02935]
  rplI (ACI7YQ_17930): large subunit ribosomal protein L9 [K02939]
  rpsA (ACI7YQ_10180): small subunit ribosomal protein S1 [K02945]
  rpsK (ACI7YQ_16870): small subunit ribosomal protein S11 [K02948]
  rpsL (ACI7YQ_17530): small subunit ribosomal protein S12 [K02950]
  rpsM (ACI7YQ_16875): small subunit ribosomal protein S13 [K02952]
  rpsN (ACI7YQ_16920): small subunit ribosomal protein S14 [K02954]
  rpsO (ACI7YQ_08290): small subunit ribosomal protein S15 [K02956]
  rpsP (ACI7YQ_06030): small subunit ribosomal protein S16 [K02959]
  rpsQ (ACI7YQ_01695): small subunit ribosomal protein S17 [K02961]
  rpsR (ACI7YQ_17935): small subunit ribosomal protein S18 [K02963]
  rpsS (ACI7YQ_01670): small subunit ribosomal protein S19 [K02965]
  rpsB (ACI7YQ_04520): small subunit ribosomal protein S2 [K02967]
  rpsU (ACI7YQ_03095): small subunit ribosomal protein S21 [K02970]
  rpsC (ACI7YQ_01680): small subunit ribosomal protein S3 [K02982]
  rpsD (ACI7YQ_16865): small subunit ribosomal protein S4 [K02986]
  rpsE (ACI7YQ_16900): small subunit ribosomal protein S5 [K02988]
  rpsF (ACI7YQ_17940): small subunit ribosomal protein S6 [K02990]
  rpsG (ACI7YQ_17525): small subunit ribosomal protein S7 [K02992]
  rpsH (ACI7YQ_16915): small subunit ribosomal protein S8 [K02994]
  rpsI (ACI7YQ_03480): small subunit ribosomal protein S9 [K02996]
